LOC_Os08g44820 targets
Oryza sativa Japonica Group, PlantRegMap

Genes with the motif in their promoter (712):
ChrSy.fgenesh.gene.25, ChrSy.fgenesh.gene.59, ChrUn.fgenesh.gene.26, ChrUn.fgenesh.gene.60, LOC_Os01g02130, LOC_Os01g02190, LOC_Os01g03620, LOC_Os01g04210, LOC_Os01g04390, LOC_Os01g06080, LOC_Os01g06410, LOC_Os01g06420, LOC_Os01g06600, LOC_Os01g08310, LOC_Os01g08580, LOC_Os01g12900, LOC_Os01g13020, LOC_Os01g14770, LOC_Os01g15470, LOC_Os01g15709, LOC_Os01g16330, LOC_Os01g16600, LOC_Os01g17320, LOC_Os01g18100, LOC_Os01g18120,
LOC_Os01g18280, LOC_Os01g19770, LOC_Os01g19780, LOC_Os01g21070, LOC_Os01g21250, LOC_Os01g21550, LOC_Os01g23760, LOC_Os01g23900, LOC_Os01g24370, LOC_Os01g25450, LOC_Os01g27834, LOC_Os01g28220, LOC_Os01g28570, LOC_Os01g32800, LOC_Os01g33490, LOC_Os01g33514, LOC_Os01g34240, LOC_Os01g39070, LOC_Os01g39136, LOC_Os01g40070, LOC_Os01g40730, LOC_Os01g41910, LOC_Os01g42850, LOC_Os01g43100, LOC_Os01g43160,
LOC_Os01g45090, LOC_Os01g46130, LOC_Os01g46240, LOC_Os01g46990, LOC_Os01g47040, LOC_Os01g47340, LOC_Os01g47680, LOC_Os01g47750, LOC_Os01g48190, LOC_Os01g49880, LOC_Os01g50350, LOC_Os01g50510, LOC_Os01g51550, LOC_Os01g51770, LOC_Os01g53079, LOC_Os01g55549, LOC_Os01g57560, LOC_Os01g57710, LOC_Os01g59900, LOC_Os01g61030, LOC_Os01g61320, LOC_Os01g61590, LOC_Os01g62260, LOC_Os01g63580, LOC_Os01g64550,
LOC_Os01g67120, LOC_Os01g67540, LOC_Os01g68930, LOC_Os01g69904, LOC_Os01g71190, LOC_Os01g72530, LOC_Os01g72690, LOC_Os01g73110, LOC_Os01g74170, LOC_Os01g74180, LOC_Os01g74650, LOC_Os02g02050, LOC_Os02g03650, LOC_Os02g04010, LOC_Os02g04440, LOC_Os02g05320, LOC_Os02g05960, LOC_Os02g06230, LOC_Os02g06340, LOC_Os02g06754, LOC_Os02g07090, LOC_Os02g09160, LOC_Os02g09170, LOC_Os02g09320, LOC_Os02g10570,
LOC_Os02g10614, LOC_Os02g11770, LOC_Os02g12530, LOC_Os02g12540, LOC_Os02g13260, LOC_Os02g13870, LOC_Os02g15640, LOC_Os02g16610, LOC_Os02g16809, LOC_Os02g17180, LOC_Os02g17660, LOC_Os02g17990, LOC_Os02g18000, LOC_Os02g19140, LOC_Os02g20780, LOC_Os02g20930, LOC_Os02g20934, LOC_Os02g20940, LOC_Os02g22630, LOC_Os02g26060, LOC_Os02g27070, LOC_Os02g27250, LOC_Os02g28050, LOC_Os02g28200, LOC_Os02g28960,
LOC_Os02g30770, LOC_Os02g31220, LOC_Os02g33250, LOC_Os02g33660, LOC_Os02g34510, LOC_Os02g34980, LOC_Os02g35530, LOC_Os02g35660, LOC_Os02g36760, LOC_Os02g37100, LOC_Os02g40784, LOC_Os02g41780, LOC_Os02g43250, LOC_Os02g43330, LOC_Os02g44760, LOC_Os02g45640, LOC_Os02g46170, LOC_Os02g46473, LOC_Os02g47690, LOC_Os02g48720, LOC_Os02g48850, LOC_Os02g48880, LOC_Os02g50290, LOC_Os02g50490, LOC_Os02g50799,
LOC_Os02g51010, LOC_Os02g51820, LOC_Os02g51950, LOC_Os02g52810, LOC_Os02g53270, LOC_Os02g53420, LOC_Os02g53835, LOC_Os02g54440, LOC_Os02g54520, LOC_Os02g56140, LOC_Os02g57070, LOC_Os02g58010, LOC_Os03g01442, LOC_Os03g02180, LOC_Os03g05530, LOC_Os03g06440, LOC_Os03g07590, LOC_Os03g08260, LOC_Os03g08270, LOC_Os03g08970, LOC_Os03g10440, LOC_Os03g10950, LOC_Os03g13180, LOC_Os03g13550, LOC_Os03g14370,
LOC_Os03g14400, LOC_Os03g15860, LOC_Os03g16890, LOC_Os03g18490, LOC_Os03g19640, LOC_Os03g20980, LOC_Os03g21210, LOC_Os03g21310, LOC_Os03g21510, LOC_Os03g25330, LOC_Os03g26010, LOC_Os03g26670, LOC_Os03g27070, LOC_Os03g30730, LOC_Os03g30860, LOC_Os03g30870, LOC_Os03g31510, LOC_Os03g31550, LOC_Os03g31839, LOC_Os03g32160, LOC_Os03g33380, LOC_Os03g33600, LOC_Os03g33819, LOC_Os03g34040, LOC_Os03g36630,
LOC_Os03g37770, LOC_Os03g40800, LOC_Os03g41720, LOC_Os03g44835, LOC_Os03g45160, LOC_Os03g45528, LOC_Os03g45720, LOC_Os03g46440, LOC_Os03g48410, LOC_Os03g49640, LOC_Os03g50100, LOC_Os03g50490, LOC_Os03g50780, LOC_Os03g51970, LOC_Os03g52500, LOC_Os03g52520, LOC_Os03g54100, LOC_Os03g54790, LOC_Os03g54910, LOC_Os03g55090, LOC_Os03g55740, LOC_Os03g56700, LOC_Os03g57310, LOC_Os03g57970, LOC_Os03g58410,
LOC_Os03g59820, LOC_Os03g59990, LOC_Os03g60380, LOC_Os03g60850, LOC_Os03g63490, LOC_Os04g01850, LOC_Os04g02250, LOC_Os04g02754, LOC_Os04g03730, LOC_Os04g03740, LOC_Os04g04280, LOC_Os04g05760, LOC_Os04g06130, LOC_Os04g06340, LOC_Os04g08160, LOC_Os04g08170, LOC_Os04g08660, LOC_Os04g08815, LOC_Os04g08836, LOC_Os04g09720, LOC_Os04g11900, LOC_Os04g13880, LOC_Os04g17320, LOC_Os04g17390, LOC_Os04g17630,
LOC_Os04g21110, LOC_Os04g21880, LOC_Os04g22470, LOC_Os04g23050, LOC_Os04g24550, LOC_Os04g24780, LOC_Os04g25499, LOC_Os04g28234, LOC_Os04g32100, LOC_Os04g32240, LOC_Os04g33060, LOC_Os04g33140, LOC_Os04g33150, LOC_Os04g35410, LOC_Os04g35890, LOC_Os04g37500, LOC_Os04g38350, LOC_Os04g40200, LOC_Os04g40330, LOC_Os04g40730, LOC_Os04g41470, LOC_Os04g42760, LOC_Os04g42960, LOC_Os04g43970, LOC_Os04g44940,
LOC_Os04g45360, LOC_Os04g45870, LOC_Os04g46280, LOC_Os04g46450, LOC_Os04g47110, LOC_Os04g48710, LOC_Os04g49030, LOC_Os04g49280, LOC_Os04g50750, LOC_Os04g50780, LOC_Os04g51350, LOC_Os04g51796, LOC_Os04g51970, LOC_Os04g52250, LOC_Os04g52260, LOC_Os04g52330, LOC_Os04g53994, LOC_Os04g54380, LOC_Os04g54390, LOC_Os04g55590, LOC_Os04g55950, LOC_Os04g56430, LOC_Os04g56450, LOC_Os04g56530, LOC_Os04g56970,
LOC_Os04g57720, LOC_Os04g58230, LOC_Os04g58420, LOC_Os04g59020, LOC_Os05g00988, LOC_Os05g01230, LOC_Os05g01950, LOC_Os05g03630, LOC_Os05g04090, LOC_Os05g04100, LOC_Os05g05940, LOC_Os05g06360, LOC_Os05g06480, LOC_Os05g06520, LOC_Os05g08400, LOC_Os05g09720, LOC_Os05g10800, LOC_Os05g11060, LOC_Os05g12080, LOC_Os05g14640, LOC_Os05g16920, LOC_Os05g18130, LOC_Os05g18530, LOC_Os05g20460, LOC_Os05g22930,
LOC_Os05g25330, LOC_Os05g26660, LOC_Os05g27530, LOC_Os05g28070, LOC_Os05g28080, LOC_Os05g29120, LOC_Os05g29740, LOC_Os05g30090, LOC_Os05g30454, LOC_Os05g31140, LOC_Os05g31750, LOC_Os05g31910, LOC_Os05g32800, LOC_Os05g33510, LOC_Os05g34150, LOC_Os05g34680, LOC_Os05g34950, LOC_Os05g35200, LOC_Os05g35430, LOC_Os05g35490, LOC_Os05g36960, LOC_Os05g37660, LOC_Os05g38070, LOC_Os05g38710, LOC_Os05g39260,
LOC_Os05g40980, LOC_Os05g42060, LOC_Os05g43780, LOC_Os05g44290, LOC_Os05g45210, LOC_Os05g46240, LOC_Os05g46760, LOC_Os05g47770, LOC_Os05g47810, LOC_Os05g48270, LOC_Os05g48760, LOC_Os05g49610, LOC_Os05g49940, LOC_Os05g51570, LOC_Os05g51690, LOC_Os06g01070, LOC_Os06g02600, LOC_Os06g03700, LOC_Os06g03860, LOC_Os06g03980, LOC_Os06g05580, LOC_Os06g07660, LOC_Os06g08390, LOC_Os06g09890, LOC_Os06g10890,
LOC_Os06g11050, LOC_Os06g11860, LOC_Os06g12070, LOC_Os06g12270, LOC_Os06g13020, LOC_Os06g13440, LOC_Os06g13810, LOC_Os06g14530, LOC_Os06g15210, LOC_Os06g16250, LOC_Os06g17390, LOC_Os06g17500, LOC_Os06g18870, LOC_Os06g18920, LOC_Os06g19140, LOC_Os06g19630, LOC_Os06g20879, LOC_Os06g23060, LOC_Os06g28260, LOC_Os06g29430, LOC_Os06g34030, LOC_Os06g34060, LOC_Os06g35050, LOC_Os06g35670, LOC_Os06g35910,
LOC_Os06g35920, LOC_Os06g37410, LOC_Os06g38210, LOC_Os06g38510, LOC_Os06g38870, LOC_Os06g39140, LOC_Os06g40650, LOC_Os06g41630, LOC_Os06g41820, LOC_Os06g43730, LOC_Os06g44860, LOC_Os06g45110, LOC_Os06g45330, LOC_Os06g45610, LOC_Os06g46230, LOC_Os06g46330, LOC_Os06g47500, LOC_Os06g49060, LOC_Os06g49160, LOC_Os06g49420, LOC_Os06g50900, LOC_Os07g02310, LOC_Os07g02540, LOC_Os07g03190, LOC_Os07g04170,
LOC_Os07g04440, LOC_Os07g05320, LOC_Os07g05530, LOC_Os07g06060, LOC_Os07g06070, LOC_Os07g06560, LOC_Os07g08370, LOC_Os07g08910, LOC_Os07g09140, LOC_Os07g09660, LOC_Os07g10495, LOC_Os07g11860, LOC_Os07g12580, LOC_Os07g17870, LOC_Os07g19460, LOC_Os07g20610, LOC_Os07g22340, LOC_Os07g22990, LOC_Os07g23450, LOC_Os07g23520, LOC_Os07g23690, LOC_Os07g25040, LOC_Os07g25790, LOC_Os07g26200, LOC_Os07g26690,
LOC_Os07g26870, LOC_Os07g27070, LOC_Os07g28680, LOC_Os07g31550, LOC_Os07g31840, LOC_Os07g32140, LOC_Os07g32800, LOC_Os07g33190, LOC_Os07g33770, LOC_Os07g35070, LOC_Os07g35970, LOC_Os07g35979, LOC_Os07g37390, LOC_Os07g37600, LOC_Os07g37810, LOC_Os07g38980, LOC_Os07g40020, LOC_Os07g40580, LOC_Os07g40730, LOC_Os07g41630, LOC_Os07g41790, LOC_Os07g43950, LOC_Os07g44280, LOC_Os07g44450, LOC_Os07g44820,
LOC_Os07g45039, LOC_Os07g45170, LOC_Os07g46420, LOC_Os07g48180, LOC_Os07g48660, LOC_Os07g49520, LOC_Os08g02204, LOC_Os08g02210, LOC_Os08g02600, LOC_Os08g02670, LOC_Os08g02996, LOC_Os08g03350, LOC_Os08g08390, LOC_Os08g08620, LOC_Os08g08840, LOC_Os08g09710, LOC_Os08g10340, LOC_Os08g10480, LOC_Os08g10630, LOC_Os08g11650, LOC_Os08g11740, LOC_Os08g12050, LOC_Os08g12340, LOC_Os08g12740, LOC_Os08g15490,
LOC_Os08g16020, LOC_Os08g16050, LOC_Os08g16210, LOC_Os08g17510, LOC_Os08g17820, LOC_Os08g17990, LOC_Os08g20180, LOC_Os08g25290, LOC_Os08g26670, LOC_Os08g27380, LOC_Os08g28090, LOC_Os08g29540, LOC_Os08g29760, LOC_Os08g30050, LOC_Os08g31550, LOC_Os08g32380, LOC_Os08g32920, LOC_Os08g32960, LOC_Os08g33550, LOC_Os08g35030, LOC_Os08g35090, LOC_Os08g35600, LOC_Os08g35700, LOC_Os08g36440, LOC_Os08g38580,
LOC_Os08g39140, LOC_Os08g40560, LOC_Os08g41650, LOC_Os08g45070, LOC_Os09g02070, LOC_Os09g02830, LOC_Os09g03140, LOC_Os09g03690, LOC_Os09g03810, LOC_Os09g04660, LOC_Os09g06890, LOC_Os09g07200, LOC_Os09g09270, LOC_Os09g09350, LOC_Os09g11510, LOC_Os09g13870, LOC_Os09g15070, LOC_Os09g15520, LOC_Os09g17010, LOC_Os09g17490, LOC_Os09g20340, LOC_Os09g20460, LOC_Os09g20900, LOC_Os09g22540, LOC_Os09g23150,
LOC_Os09g23680, LOC_Os09g26580, LOC_Os09g26620, LOC_Os09g27230, LOC_Os09g28940, LOC_Os09g34960, LOC_Os09g35600, LOC_Os09g35730, LOC_Os09g36170, LOC_Os09g39220, LOC_Os09g39230, LOC_Os10g01120, LOC_Os10g01540, LOC_Os10g03320, LOC_Os10g03610, LOC_Os10g04010, LOC_Os10g06420, LOC_Os10g06890, LOC_Os10g06930, LOC_Os10g07440, LOC_Os10g08580, LOC_Os10g09510, LOC_Os10g09650, LOC_Os10g09830, LOC_Os10g09970,
LOC_Os10g11384, LOC_Os10g18700, LOC_Os10g19930, LOC_Os10g20730, LOC_Os10g20890, LOC_Os10g25070, LOC_Os10g25080, LOC_Os10g25220, LOC_Os10g26340, LOC_Os10g26730, LOC_Os10g26780, LOC_Os10g28160, LOC_Os10g28320, LOC_Os10g29580, LOC_Os10g30230, LOC_Os10g30240, LOC_Os10g30670, LOC_Os10g30770, LOC_Os10g31990, LOC_Os10g32700, LOC_Os10g33510, LOC_Os10g33670, LOC_Os10g34150, LOC_Os10g34990, LOC_Os10g35000,
LOC_Os10g35060, LOC_Os10g36580, LOC_Os10g37260, LOC_Os10g37570, LOC_Os10g37680, LOC_Os10g38489, LOC_Os10g38980, LOC_Os10g39140, LOC_Os10g39410, LOC_Os10g41360, LOC_Os10g41490, LOC_Os10g41930, LOC_Os10g42660, LOC_Os10g42940, LOC_Os10g42960, LOC_Os11g01760, LOC_Os11g04790, LOC_Os11g05660, LOC_Os11g05750, LOC_Os11g05830, LOC_Os11g06140, LOC_Os11g06560, LOC_Os11g06590, LOC_Os11g06595, LOC_Os11g06930,
LOC_Os11g08470, LOC_Os11g08480, LOC_Os11g08590, LOC_Os11g09510, LOC_Os11g09890, LOC_Os11g10540, LOC_Os11g11150, LOC_Os11g12530, LOC_Os11g13720, LOC_Os11g14020, LOC_Os11g14220, LOC_Os11g17250, LOC_Os11g17350, LOC_Os11g17460, LOC_Os11g19640, LOC_Os11g19920, LOC_Os11g20620, LOC_Os11g22336, LOC_Os11g23238, LOC_Os11g26360, LOC_Os11g26380, LOC_Os11g27790, LOC_Os11g28330, LOC_Os11g28870, LOC_Os11g29890,
LOC_Os11g31770, LOC_Os11g33310, LOC_Os11g34910, LOC_Os11g34920, LOC_Os11g37210, LOC_Os11g37530, LOC_Os11g40400, LOC_Os11g40430, LOC_Os11g40610, LOC_Os11g40770, LOC_Os11g42720, LOC_Os11g43180, LOC_Os11g44430, LOC_Os11g45780, LOC_Os11g45890, LOC_Os11g47447, LOC_Os12g01300, LOC_Os12g01810, LOC_Os12g03060, LOC_Os12g03920, LOC_Os12g06900, LOC_Os12g08350, LOC_Os12g12934, LOC_Os12g13090, LOC_Os12g13530,
LOC_Os12g13690, LOC_Os12g14330, LOC_Os12g14764, LOC_Os12g15590, LOC_Os12g16010, LOC_Os12g16330, LOC_Os12g16540, LOC_Os12g16820, LOC_Os12g17020, LOC_Os12g19650, LOC_Os12g20470, LOC_Os12g22140, LOC_Os12g22370, LOC_Os12g23330, LOC_Os12g23754, LOC_Os12g24519, LOC_Os12g24780, LOC_Os12g24930, LOC_Os12g26420, LOC_Os12g27520, LOC_Os12g28630, LOC_Os12g29910, LOC_Os12g31850, LOC_Os12g32480, LOC_Os12g33180,
LOC_Os12g33390, LOC_Os12g34230, LOC_Os12g34419, LOC_Os12g36610, LOC_Os12g36740, LOC_Os12g37370, LOC_Os12g38170, LOC_Os12g41590, LOC_Os12g42630, LOC_Os12g43140, LOC_Os12g43790, LOC_Os12g44350
